A KEGG organism pathway
Organism: Thiomonas arsenitoxydans (Prokaryotes > Bacteria > Betaproteobacteria > Thiomonas)
Genes are placed on KEGG's reference pathway by orthology. The organism may not use every step.

## Genes
  mutS (THI_1796): DNA mismatch repair protein [K03555]
  THI_2129: Putative Mismatch repair ATPase (MutS family) [K03555]
  THI_1564: putative DNA mismatch repair protein mutL [K03572]
  uvrD (THI_1295): DNA helicase II [K03657; EC 5.6.2.4]
  xseA (THI_2101): Exodeoxyribonuclease 7 large subunit (Exodeoxyribonuclease VII large subunit) (Exonuclease VII large subunit) [K03601; EC 3.1.11.6]
  xseB (THI_1787): Exodeoxyribonuclease VII small subunit (Exonuclease VII small subunit) [K03602; EC 3.1.11.6]
  recJ (THI_1145): Single-stranded-DNA-specific exonuclease recJ [K07462; EC 3.1.-.-]
  ssb (THI_0087): Single-stranded DNA-binding protein (SSB) (Helix-destabilizing protein) [K03111]
  ssb (THI_p0033): Single-stranded DNA-binding protein (SSB) (Helix-destabilizing protein) [K03111]
  dnaE (THI_2829): DNA polymerase III subunit alpha [K02337; EC 2.7.7.7]
  dnaN (THI_0002): DNA polymerase III, beta subunit [K02338; EC 2.7.7.7]
  THI_2291: putative DNA polymerase III subunit tau [Contains: DNA polymerase III subunit gamma] (DnaX) [K02343; EC 2.7.7.7]
  THI_0168: putative DNA polymerase III, delta subunit [K02340; EC 2.7.7.7]
  THI_1879: putative DNA-directed DNA polymerase [K02341; EC 2.7.7.7]
  THI_1346: putative protein fusion of DNA polymerase III, epsilon subunit and Excinuclease ABC, C subunit [K02342; EC 2.7.7.7]
  dnaQ (THI_1689): DNA polymerase III subunit epsilon [K02342; EC 2.7.7.7]
  THI_2980: putative DNA polymerase III chi subunit, HolC [K02339; EC 2.7.7.7]
  ligA (THI_1898): DNA ligase (Polydeoxyribonucleotide synthase [NAD+]) [K01972; EC 6.5.1.2]
  ecoRVM (THI_0080): Modification methylase EcoRV (Adenine-specific methyltransferase EcoRV) (M.EcoRV) [K06223; EC 2.1.1.72]

This pathway is Mismatch repair - Thiomonas arsenitoxydans.
KEGG pathway thi03430
Class: Genetic Information Processing > Replication and repair

DNA mismatch repair (MMR) is a highly conserved biological pathway that plays a key role in maintaining genomic stability. MMR corrects DNA mismatches generated during DNA replication, thereby preventing mutations from becoming permanent in dividing cells. MMR also suppresses homologous recombination and was recently shown to play a role in DNA damage signaling. Defects in MMR are associated with genome-wide instability, predisposition to certain types of cancer including HNPCC, resistance to certain chemotherapeutic agents, and abnormalities in meiosis and sterility in mammalian systems. The Escherichia coli MMR pathway has been extensively studied and is well characterized. In E. coli, the mismatch-activated MutS-MutL-ATP complex licenses MutH to incise the nearest unmethylated GATC sequence. UvrD and an exonuclease generate a gap. This gap is filled by pol III and DNA ligase. The GATC sites are then methylated by Dam. Several human MMR proteins have been identified based on their homology to E. coli MMR proteins. These include human homologs of MutS and MutL. Although E. coli MutS and MutL proteins are homodimers, human MutS and MutL homologs are heterodimers. The role of hemimethylated dGATC sites as a signal for strand discrimination is not conserved from E. coli to human. Human MMR is presumed to be nick-directed in vivo, and is thought to discriminate daughter and template strands using a strand-specific nick.
